One subsystem of EMBL GEMs Thioalkalivibrio thiocyanoxidans ARh2, a genome-scale metabolic model of Thioalkalivibrio thiocyanoxidans ARh2: 11 reactions and 14 genes.
The model file names no subsystems; reactions are grouped by the subsystem or pathway that their identifiers have in BiGG, VMH, KEGG or MetaCyc, so a group may be only a fragment of its pathway.

- Coenzyme A + S Succinyldihydrolipoamide → Succinyl-CoA + Dihydrolipoamide in the cytosol. Oxoglutarate dehydrogenase (dihydrolipoamide S-succinyltransferase) (EC 2.3.1.61), encoded by WP_019623821.1.
- ATP + Coenzyme A + Succinate ⇌ ADP + Phosphate + Succinyl-CoA in the cytosol. Succinyl-CoA synthetase (ADP-forming) (EC 6.2.1.5), encoded by WP_018863500.1 and WP_018873353.1.
- Fumarate + H2O ⇌ L-Malate in the cytosol. Fumarase (EC 4.2.1.2), encoded by WP_019624207.1.
- L-Malate + Nicotinamide adenine dinucleotide ⇌ H+ + Nicotinamide adenine dinucleotide - reduced + Oxaloacetate in the cytosol. Malate dehydrogenase (EC 1.1.1.37), encoded by WP_019624006.1.
- Acetyl-CoA + H2O + Oxaloacetate → Citrate + Coenzyme A + H+ in the cytosol. Citrate synthase (EC 2.3.3.3), encoded by WP_012982404.1.
- Citrate ⇌ Isocitrate in the cytosol. Aconitase (EC 4.2.1.3), encoded by WP_019624210.1.
- Cis-Aconitate + H2O ⇌ Isocitrate in the cytosol. Aconitase (half-reaction B, Isocitrate hydro-lyase) (EC 4.2.1.3), encoded by WP_019624210.1.
- Isocitrate + Nicotinamide adenine dinucleotide phosphate ⇌ 2-Oxoglutarate + CO2 + Nicotinamide adenine dinucleotide phosphate - reduced in the cytosol. Isocitrate dehydrogenase (NADP) (EC 1.1.1.42), encoded by WP_019624212.1.
- 2-Oxoglutarate + Coenzyme A + Nicotinamide adenine dinucleotide → CO2 + Nicotinamide adenine dinucleotide - reduced + Succinyl-CoA in the cytosol. 2-Oxogluterate dehydrogenase (EC 2.3.1.61), encoded by WP_019623820.1 and WP_019623821.1 and WP_019624913.1.
- Citrate ⇌ Cis-Aconitate + H2O in the cytosol. Aconitase (half-reaction A, Citrate hydro-lyase) (EC 4.2.1.3), encoded by WP_019624210.1.
- Flavin adenine dinucleotide reduced + Fumarate → Flavin adenine dinucleotide oxidized + Succinate in the cytosol. Succinate dehydrogenase (EC 1.3.5.1), encoded by WP_018863690.1 and WP_019624649.1 and WP_019624650.1 and WP_019624651.1.

Genes: WP_019624210.1, WP_019623821.1, WP_019623820.1, WP_019624913.1, WP_012982404.1, WP_019624207.1, WP_019624212.1, WP_019624006.1, WP_018863690.1, WP_019624649.1, WP_019624650.1, WP_019624651.1, WP_018863500.1, WP_018873353.1

Subsystem: Citric Acid Cycle